Target: UBA52
Organism: Homo sapiens
Evidence: text mining, prediction, high-throughput screens or automatic expansion of pathway diagrams; not curated as such by hand
Identifier: P62987
Protein name: Ubiquitin-ribosomal protein eL40 fusion protein

Text-mined or predicted regulation:
- Transcription factors without a cited paper, each regulates transcription of UBA52: CEBPA, CTCF, E2F4, FOXP1, MITF, TFAP2C [PAZAR, DoRothEA confidence D]; ETS1 [JASPAR, PAZAR, DoRothEA confidence C]; MAX, YY1 [ENCODE-proximal]